IMP biosynthesis via de novo pathway in Kushneria phyllosphaerae

Class: Purine metabolism. Proteins placed by automatic annotation (unreviewed entries).

Sub-pathway: IMP from 5-formamido-1-(5-phospho-D-ribosyl)imidazole-4-carboxamide
Step 1 of 1: IMP cyclohydrolase (EC 3.5.4.10); phosphoribosylaminoimidazolecarboxamide formyltransferase (EC 2.1.2.3). Genes: purH (KSP9073_01265, A0A2R8CK57)
  IMP + H2O = 5-formamido-1-(5-phospho-D-ribosyl)imidazole-4-carboxamide [RHEA:18445]
  (6R)-10-formyltetrahydrofolate + 5-amino-1-(5-phospho-beta-D-ribosyl)imidazole-4-carboxamide = 5-formamido-1-(5-phospho-D-ribosyl)imidazole-4-carboxamide + (6S)-5,6,7,8-tetrahydrofolate [RHEA:22192]

Sub-pathway: N(1)-(5-phospho-D-ribosyl)glycinamide from 5-phospho-alpha-D-ribose 1-diphosphate
Step 1 of 2: amidophosphoribosyltransferase (EC 2.4.2.14). Genes: purF (KSP9073_01295, A0A2R8CK62)
  5-phospho-beta-D-ribosylamine + L-glutamate + diphosphate = 5-phospho-alpha-D-ribose 1-diphosphate + L-glutamine + H2O [RHEA:14905]
Step 2 of 2: phosphoribosylamine--glycine ligase (EC 6.3.4.13). Genes: purD_1 (KSP9073_01653, A0A2R8CLE0)
  5-phospho-beta-D-ribosylamine + glycine + ATP = N(1)-(5-phospho-beta-D-ribosyl)glycinamide + ADP + phosphate + H(+) [RHEA:17453]

Sub-pathway: N(2)-formyl-N(1)-(5-phospho-D-ribosyl)glycinamide from N(1)-(5-phospho-D-ribosyl)glycinamide (10-formyl THF route)
Step 1 of 1: phosphoribosylglycinamide formyltransferase 1 (EC 2.1.2.2). Genes: purN (KSP9073_03074, A0A2R8CQG1)
  N(1)-(5-phospho-beta-D-ribosyl)glycinamide + (6R)-10-formyltetrahydrofolate = N(2)-formyl-N(1)-(5-phospho-beta-D-ribosyl)glycinamide + (6S)-5,6,7,8-tetrahydrofolate + H(+) [RHEA:15053]

Sub-pathway: 5-amino-1-(5-phospho-D-ribosyl)imidazole from N(2)-formyl-N(1)-(5-phospho-D-ribosyl)glycinamide
Step 1 of 2: phosphoribosylformylglycinamidine synthase (EC 6.3.5.3). Genes: purL (KSP9073_01745, A0A2R8CLS4)
  N(2)-formyl-N(1)-(5-phospho-beta-D-ribosyl)glycinamide + L-glutamine + ATP + H2O = 2-formamido-N(1)-(5-O-phospho-beta-D-ribosyl)acetamidine + L-glutamate + ADP + phosphate + H(+) [RHEA:17129]
Step 2 of 2: phosphoribosylformylglycinamidine cyclo-ligase (EC 6.3.3.1). Genes: purM (KSP9073_03073, A0A2R8CQF4)
  2-formamido-N(1)-(5-O-phospho-beta-D-ribosyl)acetamidine + ATP = 5-amino-1-(5-phospho-beta-D-ribosyl)imidazole + ADP + phosphate + H(+) [RHEA:23032]

Sub-pathway: 5-amino-1-(5-phospho-D-ribosyl)imidazole-4-carboxylate from 5-amino-1-(5-phospho-D-ribosyl)imidazole (N5-CAIR route)
Step 1 of 2: 5-(carboxyamino)imidazole ribonucleotide synthase (EC 6.3.4.18). Genes: purK (KSP9073_02107, A0A2R8CMG4)
  5-amino-1-(5-phospho-beta-D-ribosyl)imidazole + hydrogencarbonate + ATP = 5-carboxyamino-1-(5-phospho-D-ribosyl)imidazole + ADP + phosphate + 2 H(+) [RHEA:19317]
Step 2 of 2: 5-(carboxyamino)imidazole ribonucleotide mutase (EC 5.4.99.18). Genes: purE (KSP9073_02106, A0A2R8CMS9)
  5-carboxyamino-1-(5-phospho-D-ribosyl)imidazole + H(+) = 5-amino-1-(5-phospho-D-ribosyl)imidazole-4-carboxylate [RHEA:13193]

Sub-pathway: 5-amino-1-(5-phospho-D-ribosyl)imidazole-4-carboxamide from 5-amino-1-(5-phospho-D-ribosyl)imidazole-4-carboxylate
Step 1 of 2: phosphoribosylaminoimidazolesuccinocarboxamide synthase (EC 6.3.2.6). Genes: purC (KSP9073_01723, A0A2R8CLC9)
  5-amino-1-(5-phospho-D-ribosyl)imidazole-4-carboxylate + L-aspartate + ATP = (2S)-2-[5-amino-1-(5-phospho-beta-D-ribosyl)imidazole-4-carboxamido]succinate + ADP + phosphate + 2 H(+) [RHEA:22628]
Step 2 of 2: adenylosuccinate lyase (EC 4.3.2.2). Genes: purB (KSP9073_02565, A0A2R8CNQ8)
  (2S)-2-[5-amino-1-(5-phospho-beta-D-ribosyl)imidazole-4-carboxamido]succinate = 5-amino-1-(5-phospho-beta-D-ribosyl)imidazole-4-carboxamide + fumarate [RHEA:23920]
  N(6)-(1,2-dicarboxyethyl)-AMP = fumarate + AMP [RHEA:16853]

Sub-pathway: formate from 10-formyl-5,6,7,8-tetrahydrofolate
Step 1 of 1: formyltetrahydrofolate deformylase (EC 3.5.1.10). Genes: purU_1 (KSP9073_00887, A0A2R8CJ17), purU_2 (KSP9073_02965, A0A2R8CPT6)
  (6R)-10-formyltetrahydrofolate + H2O = (6S)-5,6,7,8-tetrahydrofolate + formate + H(+) [RHEA:19833]
